MapMan bin: Cell division > DNA replication > elongation > DNA polymerase epsilon complex > non-catalytic component Dpb4
Species: Solanum lycopersicum
Database: MapMan bin assignment (MapMan store resource 539)
Identifier: 13.1.3.3.3
Parent bin: Cell division > DNA replication > elongation > DNA polymerase epsilon complex

Genes assigned to this bin (1):
- LOC101260506 (DNA polymerase II subunit B4)
